NAD biosynthesis in Tepidiforma bonchosmolovskayae 3753O

Genome GCF_008838325.1 (Chloroflexota); 6 of 9 orthologous groups present.

- NadB, Aspartate oxidase (COG0029; EC 1.4.3.16): Tbon_RS12820 (WP_158068061.1, 514 aa)
- NadA, Quinolinate synthase (COG0379; EC 2.5.1.72): Tbon_RS12485 (WP_158068004.1, 405 aa)
- NadC, Nicotinate-nucleotide pyrophosphorylase (COG0157; EC 2.4.2.19): Tbon_RS12815 (WP_158068060.1, 284 aa)
- NadD, Nicotinate mononucleotide adenylyltransferase (COG1057; EC 2.7.7.18): Tbon_RS03595 (WP_158066343.1, 237 aa), Tbon_RS08435 (WP_158067285.1, 204 aa)
- NadE, NAD+ synthase (COG0171; EC 6.3.1.5): Tbon_RS02890 (WP_158066213.1, 576 aa)
- PncC, Nicotinamide mononucleotide deamidase (COG1546; EC 3.5.1.42): Tbon_RS01015 (WP_192498035.1, 169 aa), Tbon_RS13375 (WP_192498012.1, 416 aa)
Not found in this genome: PncB (COG1488), NadR (COG1056), NadR3 (COG3172)
